Protein biosynthesis > aminoacyl-tRNA synthetase activities > glutamine-tRNA ligase
Spirodela polyrhiza, MapMan bin assignment (PLAZA 5.0)

Identifier: 17.2.6
Parent bin: Protein biosynthesis > aminoacyl-tRNA synthetase activities

Genes assigned to this bin (1):
- Spipo0G0045900
